Trehalose biosynthesis in Metallosphaera cuprina Ar-4

Class: Glycan biosynthesis. Proteins placed by automatic annotation (unreviewed entries).

Other members. Genes: Mcup_1210 (F4G3E5)
